Lipoprotein biosynthesis (diacylglyceryl transfer) in Dokdonia donghaensis DSW-1

Class: Protein modification. Proteins placed by automatic annotation (unreviewed entries).

Member: phosphatidylglycerol--prolipoprotein diacylglyceryl transferase (EC 2.5.1.145). Genes: lgt (NV36_04730, A0A0A2GSM8)
  L-cysteinyl-[prolipoprotein] + a 1,2-diacyl-sn-glycero-3-phospho-(1'-sn-glycerol) = an S-1,2-diacyl-sn-glyceryl-L-cysteinyl-[prolipoprotein] + sn-glycerol 1-phosphate + H(+) [RHEA:56712]
